Organism: Lolium perenne
Source: MapMan bin assignment (PLAZA 5.0)

Genes assigned to this bin (7):
V3.Lp_chr1_0G4822, V3.Lp_chr2_0G17192, V3.Lp_chr2_0G84, V3.Lp_chr3_0G15350, V3.Lp_chr3_0G1586, V3.Lp_chr4_0G1154, V3.Lp_chr7_0.1G7630

MapMan bin: Protein modification > phosphorylation > protein serine/threonine phosphatase superfamily > PPP Fe-Zn-dependent phosphatase families > PP2A-class  phosphatase complexes > regulatory component B1
Identifier: 18.4.25.1.2.3
Parent bin: Protein modification > phosphorylation > protein serine/threonine phosphatase superfamily > PPP Fe-Zn-dependent phosphatase families > PP2A-class  phosphatase complexes
